branched-chain α-keto acid dehydrogenase complex

Organism: Oryza sativa japonica Nipponbare
Source: RiceCyc 3.0 (computationally predicted pathway/genome database)

Identifier: PWY-5046
Synonyms: 2-oxo acid dehydrogenase complex
Pathway class: Respiration; Amino Acids Degradation
Expected taxonomic range: Eukaryota; Bacteria; Archaea
Evidence: computational

Reaction steps:
1. enzyme N6-(lipoyl)lysine + 2-keto-isovalerate => enzyme N6-(S-[2-methylpropanoyl]dihydrolipoyl)lysine + CO2 (EC 1.2.4.4; 1.2.4.4-RXN)
   no enzyme is linked to this step in the database
   follows step 3
2. enzyme N6-(S-[2-methylpropanoyl]dihydrolipoyl)lysine + coenzyme A => enzyme N6-(dihydrolipoyl)lysine + isobutyryl-CoA (EC 2.3.1.168; 2.3.1.168-RXN)
   no enzyme is linked to this step in the database
3. enzyme N6-(dihydrolipoyl)lysine + NAD+ => enzyme N6-(lipoyl)lysine + NADH + H+ (EC 1.8.1.4; RXN-7719)
   enzyme: dihydrolipoyl dehydrogenase, encoded by LOC_Os05g06460.1 (LOC_OS05G06460.1), LOC_Os05g06750.1 (LOC_OS05G06750.1), LOC_Os11g05970.1 (LOC_OS11G05970.1), LOC_Os09g39380.1 (LOC_OS09G39380.1), LOC_Os08g44340.1 (LOC_OS08G44340.1), LOC_Os08g05570.1 (LOC_OS08G05570.1), LOC_Os07g46410.1 (LOC_OS07G46410.1), LOC_Os07g02140.1 (LOC_OS07G02140.1), LOC_Os07g02130.1 (LOC_OS07G02130.1), LOC_Os07g02120.1 (LOC_OS07G02120.1), LOC_Os07g02100.1 (LOC_OS07G02100.1), LOC_Os06g33720.1 (LOC_OS06G33720.1), LOC_Os06g11140.1 (LOC_OS06G11140.1), LOC_Os02g56850.1 (LOC_OS02G56850.1), LOC_Os02g47800.1 (LOC_OS02G47800.1), LOC_Os02g47790.1 (LOC_OS02G47790.1), LOC_Os02g37010.1 (LOC_OS02G37010.1), LOC_Os02g05680.1 (LOC_OS02G05680.1), LOC_Os01g61410.1 (LOC_OS01G61410.1), LOC_Os01g27050.1 (LOC_OS01G27050.1), LOC_Os01g26876.1 (LOC_OS01G26876.1), LOC_Os01g22520.1 (LOC_OS01G22520.1), LOC_Os01g23610.1 (LOC_OS01G23610.1)

Genes (23): LOC_Os05g06460.1, LOC_Os05g06750.1, LOC_Os11g05970.1, LOC_Os09g39380.1, LOC_Os08g44340.1, LOC_Os08g05570.1, LOC_Os07g46410.1, LOC_Os07g02140.1, LOC_Os07g02130.1, LOC_Os07g02120.1, LOC_Os07g02100.1, LOC_Os06g33720.1, LOC_Os06g11140.1, LOC_Os02g56850.1, LOC_Os02g47800.1, LOC_Os02g47790.1, LOC_Os02g37010.1, LOC_Os02g05680.1, LOC_Os01g61410.1, LOC_Os01g27050.1, LOC_Os01g26876.1, LOC_Os01g22520.1, LOC_Os01g23610.1
